EMBL GEMs Syntrophaceticus schinkii Sp3: Nitrogen metabolism
Organism: Syntrophaceticus schinkii Sp3
6 reactions and 4 genes.
The model file names no subsystems; reactions are grouped by the subsystem or pathway that their identifiers have in BiGG, VMH, KEGG or MetaCyc, so a group may be only a fragment of its pathway.

- Allantoin + H2O → Allantoate + H+ in the cytosol. Allantoinase (EC 3.5.2.5), encoded by WP_044666287.1.
- ATP + CO2 + Ammonium ⇌ ADP + Carbamoyl phosphate + 2 H+ in the cytosol. Carbamate kinase (EC 2.7.2.2), encoded by WP_052835446.1.
- H+ + Nitrous oxide + NADH → H2O + NAD+ + Nitrogen in the cytosol. Nitrous oxide reductase (nadh) (EC 1.7.99.6), encoded by WP_044665666.1.
- 2 H+ + Nitrate + 2 Reduced ferredoxin → H2O + Nitrite + 2 Oxidized ferredoxin in the cytosol. Ferredoxin-nitrate reductase (EC 1.7.7.2), encoded by WP_044665223.1.
- 3 Ubiquinol-8 [cytosol] + 2 H+ [periplasm] + Nitrite [periplasm] → 3 Ubiquinone-8 [cytosol] + 2 H2O [periplasm] + Ammonium [periplasm]. Nitrite Reductase (Ubiquinole-8, periplasm), no gene assigned.
- 2 H+ + H2O + (-)-Ureidoglycolate → CO2 + Glyoxylate + 2 Ammonium in the cytosol. Ureidoglycolate hydrolase (EC 3.5.3.19), no gene assigned.